Brassinosteroid biosynthesis in Lupinus albus

Class: Plant hormone biosynthesis. Proteins placed by automatic annotation (unreviewed entries).

Member: 3-oxo-5alpha-steroid 4-dehydrogenase (NADP(+)) (EC 1.3.1.22). Genes: Lalb_Chr19g0124781 (A0A6A4P059)
  a 3-oxo-5alpha-steroid + NADP(+) = a 3-oxo-Delta(4)-steroid + NADPH + H(+) [RHEA:54384]
